Organism: Capsella grandiflora
Source: PlantRegMap (part 3 of 3)
Method: promoter scan with the factor's binding motif, no further support

Genes with the motif in their promoter, continued:
Cagra.2455s0008, Cagra.2455s0009, Cagra.2460s0008, Cagra.2460s0018, Cagra.2460s0020, Cagra.2460s0028, Cagra.2460s0033, Cagra.2460s0036, Cagra.2468s0005, Cagra.2471s0005, Cagra.2471s0006, Cagra.2471s0009, Cagra.2471s0013, Cagra.2471s0036, Cagra.2471s0049, Cagra.2471s0053, Cagra.24760s0001, Cagra.24786s0001, Cagra.2481s0011, Cagra.2481s0012, Cagra.2481s0013, Cagra.2481s0020, Cagra.24836s0001, Cagra.2489s0009, Cagra.24900s0001,
Cagra.2494s0010, Cagra.2494s0011, Cagra.2495s0002, Cagra.2495s0006, Cagra.2495s0007, Cagra.2495s0009, Cagra.2495s0010, Cagra.2495s0014, Cagra.2495s0018, Cagra.2495s0020, Cagra.2495s0025, Cagra.2495s0029, Cagra.24962s0001, Cagra.25006s0003, Cagra.25155s0006, Cagra.2515s0001, Cagra.2515s0019, Cagra.2515s0024, Cagra.2515s0025, Cagra.2515s0026, Cagra.2515s0030, Cagra.2515s0037, Cagra.2515s0050, Cagra.2515s0068, Cagra.2515s0071,
Cagra.2515s0073, Cagra.2516s0009, Cagra.2516s0016, Cagra.2516s0028, Cagra.2519s0009, Cagra.2519s0013, Cagra.2519s0014, Cagra.2519s0016, Cagra.2519s0017, Cagra.2519s0025, Cagra.2519s0028, Cagra.2519s0040, Cagra.2519s0046, Cagra.2519s0050, Cagra.2519s0052, Cagra.2519s0056, Cagra.2519s0057, Cagra.25238s0001, Cagra.2527s0005, Cagra.25428s0001, Cagra.2542s0005, Cagra.2542s0006, Cagra.2552s0004, Cagra.2552s0008, Cagra.2552s0011,
Cagra.2552s0013, Cagra.2552s0023, Cagra.2552s0026, Cagra.2564s0006, Cagra.2564s0010, Cagra.2564s0016, Cagra.2564s0017, Cagra.2564s0018, Cagra.2564s0021, Cagra.2564s0026, Cagra.2564s0027, Cagra.2564s0030, Cagra.2564s0031, Cagra.2566s0004, Cagra.2566s0011, Cagra.25689s0001, Cagra.25796s0001, Cagra.2584s0008, Cagra.25917s0010, Cagra.25917s0011, Cagra.25917s0012, Cagra.25917s0016, Cagra.25977s0001, Cagra.2600s0002, Cagra.2611s0002,
Cagra.2622s0006, Cagra.2622s0012, Cagra.2622s0017, Cagra.2622s0019, Cagra.2622s0021, Cagra.2622s0022, Cagra.2622s0029, Cagra.2622s0042, Cagra.2622s0047, Cagra.2622s0050, Cagra.2625s0009, Cagra.2625s0017, Cagra.2625s0029, Cagra.26283s0003, Cagra.2629s0002, Cagra.2629s0007, Cagra.2636s0001, Cagra.2636s0002, Cagra.2636s0014, Cagra.2636s0023, Cagra.2636s0027, Cagra.2637s0001, Cagra.2637s0004, Cagra.2637s0007, Cagra.2637s0008,
Cagra.2637s0014, Cagra.2637s0019, Cagra.2637s0020, Cagra.26390s0002, Cagra.26390s0003, Cagra.2641s0013, Cagra.2641s0021, Cagra.2641s0022, Cagra.2641s0023, Cagra.2653s0002, Cagra.2654s0001, Cagra.2654s0005, Cagra.2654s0007, Cagra.2654s0011, Cagra.2662s0003, Cagra.2662s0007, Cagra.2662s0008, Cagra.2673s0001, Cagra.2675s0002, Cagra.2679s0001, Cagra.26809s0001, Cagra.2680s0001, Cagra.2692s0005, Cagra.2692s0006, Cagra.2692s0010,
Cagra.2692s0019, Cagra.2692s0025, Cagra.2692s0030, Cagra.2692s0034, Cagra.26960s0001, Cagra.2704s0001, Cagra.27205s0001, Cagra.27280s0001, Cagra.2733s0001, Cagra.2733s0002, Cagra.27556s0001, Cagra.27602s0001, Cagra.2761s0004, Cagra.27644s0001, Cagra.2764s0003, Cagra.2767s0001, Cagra.2767s0002, Cagra.2767s0007, Cagra.27717s0001, Cagra.2771s0004, Cagra.2771s0005, Cagra.2771s0007, Cagra.2774s0002, Cagra.2774s0007, Cagra.2774s0011,
Cagra.2776s0003, Cagra.2776s0008, Cagra.2776s0010, Cagra.2776s0013, Cagra.2776s0022, Cagra.2784s0004, Cagra.27856s0001, Cagra.27859s0001, Cagra.2793s0009, Cagra.2793s0010, Cagra.2794s0003, Cagra.2794s0004, Cagra.28200s0001, Cagra.28253s0002, Cagra.2826s0007, Cagra.2826s0013, Cagra.2830s0002, Cagra.2836s0002, Cagra.28467s0001, Cagra.2848s0003, Cagra.2848s0005, Cagra.2848s0006, Cagra.2848s0007, Cagra.2848s0014, Cagra.2848s0015,
Cagra.2848s0018, Cagra.2848s0023, Cagra.2848s0028, Cagra.2848s0029, Cagra.2848s0032, Cagra.2848s0045, Cagra.2848s0051, Cagra.2848s0052, Cagra.2848s0054, Cagra.2848s0055, Cagra.2848s0056, Cagra.2848s0058, Cagra.2848s0063, Cagra.2848s0064, Cagra.2848s0065, Cagra.2848s0070, Cagra.2848s0081, Cagra.2848s0083, Cagra.2848s0090, Cagra.2849s0003, Cagra.2849s0004, Cagra.2849s0006, Cagra.2849s0011, Cagra.2849s0012, Cagra.2858s0006,
Cagra.2864s0002, Cagra.2864s0004, Cagra.2864s0009, Cagra.28728s0001, Cagra.2872s0001, Cagra.28859s0001, Cagra.2897s0004, Cagra.2897s0018, Cagra.2905s0006, Cagra.29077s0001, Cagra.2913s0005, Cagra.2913s0009, Cagra.2920s0002, Cagra.2920s0004, Cagra.2920s0005, Cagra.2920s0007, Cagra.2920s0009, Cagra.29212s0001, Cagra.29212s0002, Cagra.2925s0002, Cagra.2925s0008, Cagra.2925s0012, Cagra.2925s0018, Cagra.2925s0024, Cagra.2925s0031,
Cagra.2925s0032, Cagra.2925s0039, Cagra.2925s0042, Cagra.2925s0043, Cagra.2925s0045, Cagra.2925s0047, Cagra.2925s0048, Cagra.2935s0005, Cagra.2935s0016, Cagra.2935s0017, Cagra.2935s0021, Cagra.2937s0002, Cagra.2941s0001, Cagra.2954s0006, Cagra.2956s0002, Cagra.29590s0002, Cagra.2961s0009, Cagra.2961s0011, Cagra.2961s0012, Cagra.2961s0018, Cagra.2961s0038, Cagra.29689s0001, Cagra.2968s0008, Cagra.2968s0015, Cagra.2969s0006,
Cagra.2969s0007, Cagra.2969s0008, Cagra.2969s0009, Cagra.2969s0011, Cagra.29743s0002, Cagra.29788s0001, Cagra.2989s0001, Cagra.2991s0002, Cagra.2991s0003, Cagra.2991s0009, Cagra.2991s0016, Cagra.2991s0017, Cagra.2991s0020, Cagra.2991s0025, Cagra.2991s0035, Cagra.2991s0037, Cagra.2991s0043, Cagra.2991s0049, Cagra.2991s0051, Cagra.2991s0052, Cagra.2991s0053, Cagra.3001s0002, Cagra.3005s0003, Cagra.3025s0005, Cagra.3025s0006,
Cagra.3025s0007, Cagra.30288s0001, Cagra.3030s0002, Cagra.3030s0003, Cagra.3030s0004, Cagra.30399s0001, Cagra.3050s0002, Cagra.3055s0006, Cagra.3055s0007, Cagra.3055s0009, Cagra.3055s0015, Cagra.3060s0003, Cagra.3108s0002, Cagra.3109s0002, Cagra.3125s0011, Cagra.3126s0002, Cagra.3126s0003, Cagra.3126s0012, Cagra.3126s0014, Cagra.3132s0001, Cagra.3132s0002, Cagra.3132s0007, Cagra.3132s0016, Cagra.3132s0019, Cagra.3134s0004,
Cagra.3134s0005, Cagra.3134s0011, Cagra.3135s0002, Cagra.3138s0002, Cagra.3138s0009, Cagra.3138s0011, Cagra.3138s0012, Cagra.3145s0001, Cagra.3145s0007, Cagra.3145s0008, Cagra.3160s0002, Cagra.3166s0008, Cagra.3166s0018, Cagra.3166s0019, Cagra.3166s0038, Cagra.3166s0042, Cagra.3166s0044, Cagra.3166s0050, Cagra.3166s0053, Cagra.3166s0063, Cagra.3166s0064, Cagra.3166s0066, Cagra.3166s0077, Cagra.3181s0005, Cagra.3181s0023,
Cagra.3181s0024, Cagra.3182s0001, Cagra.3217s0001, Cagra.3217s0005, Cagra.3217s0007, Cagra.3217s0011, Cagra.3217s0012, Cagra.3258s0002, Cagra.3262s0008, Cagra.3262s0014, Cagra.3262s0022, Cagra.3262s0027, Cagra.3262s0028, Cagra.3264s0002, Cagra.3264s0004, Cagra.3264s0013, Cagra.3264s0015, Cagra.3271s0009, Cagra.3285s0011, Cagra.3304s0002, Cagra.3325s0004, Cagra.3325s0005, Cagra.3344s0002, Cagra.3344s0003, Cagra.3346s0012,
Cagra.3346s0017, Cagra.3346s0019, Cagra.3346s0023, Cagra.3346s0028, Cagra.3346s0029, Cagra.3346s0035, Cagra.3356s0009, Cagra.3356s0012, Cagra.3356s0014, Cagra.3356s0015, Cagra.3356s0017, Cagra.3356s0019, Cagra.3356s0020, Cagra.3356s0021, Cagra.3356s0026, Cagra.3356s0033, Cagra.3356s0035, Cagra.3356s0037, Cagra.3356s0039, Cagra.3356s0041, Cagra.3356s0044, Cagra.3356s0045, Cagra.3356s0053, Cagra.3356s0059, Cagra.3356s0061,
Cagra.3356s0065, Cagra.3356s0074, Cagra.3356s0084, Cagra.3359s0002, Cagra.3359s0003, Cagra.3359s0008, Cagra.3359s0012, Cagra.3364s0008, Cagra.3364s0020, Cagra.3366s0013, Cagra.3366s0017, Cagra.3366s0020, Cagra.3366s0025, Cagra.3373s0003, Cagra.3373s0004, Cagra.3373s0013, Cagra.3373s0015, Cagra.3373s0016, Cagra.3373s0021, Cagra.3373s0030, Cagra.3373s0031, Cagra.3373s0033, Cagra.3373s0039, Cagra.3373s0040, Cagra.3373s0048,
Cagra.3373s0049, Cagra.3374s0003, Cagra.3375s0002, Cagra.3375s0005, Cagra.3380s0002, Cagra.3388s0002, Cagra.3392s0003, Cagra.3392s0005, Cagra.3392s0006, Cagra.3392s0010, Cagra.3392s0011, Cagra.3392s0012, Cagra.3392s0013, Cagra.3392s0014, Cagra.3392s0015, Cagra.3395s0001, Cagra.3402s0001, Cagra.3402s0003, Cagra.3413s0002, Cagra.3418s0011, Cagra.3427s0001, Cagra.3427s0005, Cagra.3432s0010, Cagra.3432s0012, Cagra.3432s0013,
Cagra.3434s0002, Cagra.3434s0006, Cagra.3434s0008, Cagra.3449s0004, Cagra.3457s0001, Cagra.3457s0002, Cagra.3467s0008, Cagra.3467s0012, Cagra.3467s0014, Cagra.3467s0021, Cagra.3467s0022, Cagra.3467s0026, Cagra.3467s0038, Cagra.3467s0039, Cagra.3467s0043, Cagra.3467s0045, Cagra.3467s0048, Cagra.3467s0050, Cagra.3467s0051, Cagra.3467s0052, Cagra.3467s0055, Cagra.3467s0056, Cagra.3474s0006, Cagra.3474s0007, Cagra.3474s0009,
Cagra.3474s0010, Cagra.3474s0013, Cagra.3474s0014, Cagra.3474s0020, Cagra.3489s0002, Cagra.3489s0005, Cagra.3501s0003, Cagra.3501s0008, Cagra.3501s0010, Cagra.3501s0013, Cagra.3501s0019, Cagra.3501s0020, Cagra.3501s0024, Cagra.3501s0027, Cagra.3501s0029, Cagra.3501s0032, Cagra.3501s0033, Cagra.3501s0038, Cagra.3501s0043, Cagra.3501s0046, Cagra.3501s0054, Cagra.3501s0061, Cagra.3501s0062, Cagra.3501s0065, Cagra.3501s0066,
Cagra.3501s0069, Cagra.3501s0075, Cagra.3501s0078, Cagra.3501s0079, Cagra.3501s0080, Cagra.3501s0081, Cagra.3501s0083, Cagra.3501s0084, Cagra.3501s0087, Cagra.3501s0088, Cagra.3501s0089, Cagra.3501s0094, Cagra.3501s0096, Cagra.3501s0100, Cagra.3501s0107, Cagra.3501s0110, Cagra.3501s0114, Cagra.3501s0115, Cagra.3501s0122, Cagra.3501s0126, Cagra.3501s0127, Cagra.3501s0130, Cagra.3501s0139, Cagra.3501s0145, Cagra.3501s0150,
Cagra.3501s0154, Cagra.3501s0161, Cagra.3501s0162, Cagra.3501s0163, Cagra.3501s0164, Cagra.3501s0169, Cagra.3514s0001, Cagra.3514s0007, Cagra.3514s0011, Cagra.3514s0012, Cagra.3517s0001, Cagra.3517s0008, Cagra.3517s0018, Cagra.3517s0034, Cagra.3517s0037, Cagra.3517s0041, Cagra.3517s0042, Cagra.3517s0048, Cagra.3517s0050, Cagra.3517s0053, Cagra.3517s0054, Cagra.3517s0055, Cagra.3517s0059, Cagra.3519s0007, Cagra.3519s0024,
Cagra.3519s0026, Cagra.3519s0027, Cagra.3527s0001, Cagra.3527s0003, Cagra.3527s0015, Cagra.3527s0016, Cagra.3527s0018, Cagra.3527s0022, Cagra.3527s0026, Cagra.3527s0044, Cagra.3527s0048, Cagra.3527s0049, Cagra.3527s0052, Cagra.3527s0060, Cagra.3527s0066, Cagra.3527s0070, Cagra.3527s0071, Cagra.3528s0007, Cagra.3528s0008, Cagra.3528s0009, Cagra.3528s0011, Cagra.3528s0017, Cagra.3542s0001, Cagra.3542s0002, Cagra.3542s0003,
Cagra.3542s0006, Cagra.3542s0014, Cagra.3545s0003, Cagra.3545s0008, Cagra.3568s0003, Cagra.3573s0005, Cagra.3598s0004, Cagra.3598s0007, Cagra.3598s0015, Cagra.3598s0018, Cagra.3628s0001, Cagra.3628s0002, Cagra.3628s0006, Cagra.3628s0010, Cagra.3628s0012, Cagra.3631s0002, Cagra.3631s0003, Cagra.3631s0004, Cagra.3631s0006, Cagra.3631s0011, Cagra.3631s0013, Cagra.3631s0016, Cagra.3641s0004, Cagra.3641s0005, Cagra.3641s0009,
Cagra.3641s0015, Cagra.3648s0003, Cagra.3651s0010, Cagra.3671s0001, Cagra.3675s0005, Cagra.3675s0009, Cagra.3675s0010, Cagra.3675s0012, Cagra.3678s0002, Cagra.3678s0010, Cagra.3694s0001, Cagra.3696s0003, Cagra.3696s0004, Cagra.3696s0007, Cagra.3696s0012, Cagra.3704s0005, Cagra.3704s0007, Cagra.3706s0010, Cagra.3706s0017, Cagra.3706s0018, Cagra.3706s0020, Cagra.3706s0024, Cagra.3706s0029, Cagra.3706s0031, Cagra.3706s0035,
Cagra.3706s0036, Cagra.3706s0038, Cagra.3706s0043, Cagra.3706s0047, Cagra.3706s0050, Cagra.3706s0062, Cagra.3720s0002, Cagra.3744s0006, Cagra.3744s0010, Cagra.3744s0012, Cagra.3745s0009, Cagra.3745s0010, Cagra.3745s0011, Cagra.3745s0013, Cagra.3745s0017, Cagra.3745s0019, Cagra.3745s0021, Cagra.3745s0022, Cagra.3745s0024, Cagra.3756s0001, Cagra.3763s0002, Cagra.3782s0001, Cagra.3784s0001, Cagra.3790s0004, Cagra.3793s0004,
Cagra.3793s0005, Cagra.3793s0010, Cagra.3793s0011, Cagra.3793s0012, Cagra.3802s0006, Cagra.3807s0002, Cagra.3807s0004, Cagra.3807s0007, Cagra.3807s0008, Cagra.3807s0011, Cagra.3807s0020, Cagra.3807s0028, Cagra.3807s0035, Cagra.3807s0036, Cagra.3807s0037, Cagra.3807s0043, Cagra.3807s0049, Cagra.3807s0050, Cagra.3807s0055, Cagra.3807s0056, Cagra.3807s0059, Cagra.3807s0060, Cagra.3807s0064, Cagra.3812s0002, Cagra.3812s0004,
Cagra.3822s0001, Cagra.3823s0001, Cagra.3823s0002, Cagra.3823s0003, Cagra.3823s0006, Cagra.3823s0013, Cagra.3823s0015, Cagra.3823s0017, Cagra.3823s0020, Cagra.3823s0025, Cagra.3834s0007, Cagra.3834s0009, Cagra.3834s0011, Cagra.3834s0016, Cagra.3862s0002, Cagra.3910s0006, Cagra.3924s0008, Cagra.3924s0013, Cagra.3930s0002, Cagra.3954s0005, Cagra.3954s0006, Cagra.3954s0016, Cagra.3954s0035, Cagra.3957s0001, Cagra.3957s0004,
Cagra.3960s0006, Cagra.3976s0005, Cagra.3997s0001, Cagra.3997s0003, Cagra.4003s0001, Cagra.4003s0006, Cagra.4003s0008, Cagra.4003s0009, Cagra.4003s0013, Cagra.4003s0014, Cagra.4003s0017, Cagra.4003s0028, Cagra.4003s0031, Cagra.4003s0032, Cagra.4003s0034, Cagra.4003s0035, Cagra.4003s0037, Cagra.4003s0045, Cagra.4006s0002, Cagra.4006s0006, Cagra.4006s0013, Cagra.4006s0019, Cagra.4006s0022, Cagra.4006s0027, Cagra.4011s0005,
Cagra.4031s0005, Cagra.4031s0007, Cagra.4031s0008, Cagra.4031s0014, Cagra.4031s0017, Cagra.4031s0020, Cagra.4031s0022, Cagra.4031s0024, Cagra.4031s0026, Cagra.4031s0032, Cagra.4031s0035, Cagra.4031s0052, Cagra.4044s0002, Cagra.4044s0006, Cagra.4063s0003, Cagra.4063s0005, Cagra.4069s0005, Cagra.4077s0001, Cagra.4082s0003, Cagra.4082s0012, Cagra.4082s0013, Cagra.4082s0014, Cagra.4082s0024, Cagra.4082s0025, Cagra.4082s0028,
Cagra.4085s0003, Cagra.4091s0001, Cagra.4091s0004, Cagra.4091s0012, Cagra.4091s0015, Cagra.4091s0016, Cagra.4091s0019, Cagra.4091s0022, Cagra.4091s0027, Cagra.4091s0031, Cagra.4093s0002, Cagra.4093s0004, Cagra.4093s0009, Cagra.4093s0011, Cagra.4093s0013, Cagra.4093s0016, Cagra.4093s0019, Cagra.4093s0020, Cagra.4093s0024, Cagra.4093s0025, Cagra.4093s0027, Cagra.4093s0030, Cagra.4093s0031, Cagra.4097s0001, Cagra.4118s0001,
Cagra.4118s0004, Cagra.4122s0002, Cagra.4122s0003, Cagra.4137s0006, Cagra.4137s0008, Cagra.4137s0029, Cagra.4137s0032, Cagra.4138s0006, Cagra.4138s0011, Cagra.4138s0014, Cagra.4138s0026, Cagra.4138s0027, Cagra.4138s0028, Cagra.4138s0029, Cagra.4138s0030, Cagra.4138s0031, Cagra.4138s0033, Cagra.4138s0035, Cagra.4138s0036, Cagra.4138s0037, Cagra.4138s0039, Cagra.4138s0040, Cagra.4138s0042, Cagra.4138s0047, Cagra.4153s0003,
Cagra.4153s0011, Cagra.4153s0017, Cagra.4153s0022, Cagra.4169s0001, Cagra.4169s0008, Cagra.4169s0009, Cagra.4190s0001, Cagra.4190s0002, Cagra.4190s0003, Cagra.4191s0001, Cagra.4195s0002, Cagra.4205s0010, Cagra.4205s0019, Cagra.4214s0002, Cagra.4237s0007, Cagra.4237s0020, Cagra.4239s0002, Cagra.4239s0006, Cagra.4239s0009, Cagra.4243s0004, Cagra.4243s0006, Cagra.4243s0007, Cagra.4243s0009, Cagra.4243s0010, Cagra.4243s0012,
Cagra.4243s0013, Cagra.4243s0025, Cagra.4247s0004, Cagra.4247s0007, Cagra.4247s0013, Cagra.4268s0012, Cagra.4273s0002, Cagra.4290s0003, Cagra.4290s0006, Cagra.4290s0013, Cagra.4290s0016, Cagra.4290s0018, Cagra.4290s0019, Cagra.4306s0001, Cagra.4306s0004, Cagra.4306s0006, Cagra.4306s0008, Cagra.4306s0012, Cagra.4306s0020, Cagra.4326s0004, Cagra.4326s0015, Cagra.4331s0001, Cagra.4331s0002, Cagra.4331s0004, Cagra.4348s0002,
Cagra.4348s0010, Cagra.4348s0011, Cagra.4352s0001, Cagra.4354s0001, Cagra.4354s0002, Cagra.4354s0005, Cagra.4354s0011, Cagra.4354s0015, Cagra.4354s0019, Cagra.4354s0020, Cagra.4354s0027, Cagra.4395s0002, Cagra.4395s0004, Cagra.4395s0005, Cagra.4395s0010, Cagra.4395s0015, Cagra.4395s0016, Cagra.4395s0017, Cagra.4395s0019, Cagra.4395s0021, Cagra.4395s0023, Cagra.4395s0027, Cagra.4395s0028, Cagra.4395s0036, Cagra.4395s0045,
Cagra.4395s0047, Cagra.4395s0058, Cagra.4395s0063, Cagra.4395s0065, Cagra.4395s0074, Cagra.4395s0076, Cagra.4395s0085, Cagra.4395s0087, Cagra.4395s0091, Cagra.4395s0099, Cagra.4395s0100, Cagra.4395s0104, Cagra.4395s0118, Cagra.4395s0119, Cagra.4395s0120, Cagra.4395s0121, Cagra.4395s0125, Cagra.4395s0126, Cagra.4395s0128, Cagra.4395s0138, Cagra.4395s0139, Cagra.4395s0143, Cagra.4395s0145, Cagra.4395s0148, Cagra.4395s0149,
Cagra.4395s0152, Cagra.4395s0156, Cagra.4395s0162, Cagra.4395s0168, Cagra.4395s0169, Cagra.4395s0186, Cagra.4395s0187, Cagra.4395s0192, Cagra.4395s0197, Cagra.4395s0199, Cagra.4395s0200, Cagra.4395s0203, Cagra.4395s0204, Cagra.4395s0205, Cagra.4395s0208, Cagra.4395s0209, Cagra.4395s0215, Cagra.4395s0219, Cagra.4395s0220, Cagra.4396s0003, Cagra.4396s0009, Cagra.4396s0013, Cagra.4396s0031, Cagra.4396s0033, Cagra.4396s0036,
Cagra.4396s0038, Cagra.4396s0045, Cagra.4396s0046, Cagra.4396s0058, Cagra.4396s0065, Cagra.4396s0066, Cagra.4396s0069, Cagra.4399s0007, Cagra.4399s0008, Cagra.4399s0010, Cagra.4399s0013, Cagra.4399s0020, Cagra.4408s0004, Cagra.4415s0004, Cagra.4431s0001, Cagra.4440s0003, Cagra.4440s0005, Cagra.4440s0006, Cagra.4440s0007, Cagra.4456s0008, Cagra.4456s0009, Cagra.4456s0015, Cagra.4456s0016, Cagra.4491s0004, Cagra.4491s0010,
Cagra.4491s0011, Cagra.4491s0013, Cagra.4491s0014, Cagra.4497s0002, Cagra.4497s0003, Cagra.4497s0008, Cagra.4497s0009, Cagra.4497s0010, Cagra.4497s0011, Cagra.4497s0013, Cagra.4497s0015, Cagra.4538s0003, Cagra.4539s0001, Cagra.4553s0001, Cagra.4553s0002, Cagra.4553s0003, Cagra.4553s0008, Cagra.4553s0018, Cagra.4553s0019, Cagra.4553s0022, Cagra.4553s0023, Cagra.4553s0024, Cagra.4553s0026, Cagra.4554s0001, Cagra.4554s0002,
Cagra.4554s0005, Cagra.4586s0003, Cagra.4586s0009, Cagra.4609s0002, Cagra.4610s0003, Cagra.4622s0004, Cagra.4622s0007, Cagra.4622s0012, Cagra.4627s0004, Cagra.4643s0004, Cagra.4643s0007, Cagra.4669s0001, Cagra.4686s0002, Cagra.4686s0013, Cagra.4694s0002, Cagra.4694s0006, Cagra.4694s0007, Cagra.4694s0008, Cagra.4694s0009, Cagra.4694s0010, Cagra.4694s0011, Cagra.4698s0002, Cagra.4698s0007, Cagra.4701s0012, Cagra.4714s0001,
Cagra.4714s0004, Cagra.4715s0003, Cagra.4734s0001, Cagra.4734s0006, Cagra.4739s0002, Cagra.4739s0015, Cagra.4739s0018, Cagra.4845s0002, Cagra.4845s0012, Cagra.4849s0008, Cagra.4849s0011, Cagra.4849s0013, Cagra.4877s0001, Cagra.4878s0003, Cagra.4894s0004, Cagra.4894s0005, Cagra.4894s0009, Cagra.4894s0011, Cagra.4894s0014, Cagra.4894s0020, Cagra.4894s0021, Cagra.4894s0032, Cagra.4908s0001, Cagra.4909s0002, Cagra.4909s0003,
Cagra.4909s0004, Cagra.4909s0009, Cagra.4909s0013, Cagra.4909s0014, Cagra.4909s0021, Cagra.4909s0024, Cagra.4909s0039, Cagra.4909s0040, Cagra.4909s0046, Cagra.4909s0050, Cagra.4922s0001, Cagra.4923s0003, Cagra.4923s0004, Cagra.4939s0005, Cagra.4960s0002, Cagra.4961s0002, Cagra.4961s0011, Cagra.4962s0001, Cagra.4962s0004, Cagra.5013s0007, Cagra.5017s0005, Cagra.5017s0012, Cagra.5018s0003, Cagra.5058s0002, Cagra.5059s0002,
Cagra.5065s0001, Cagra.5070s0005, Cagra.5070s0008, Cagra.5070s0012, Cagra.5070s0014, Cagra.5105s0003, Cagra.5118s0004, Cagra.5118s0005, Cagra.5118s0015, Cagra.5118s0018, Cagra.5118s0019, Cagra.5118s0021, Cagra.5118s0024, Cagra.5118s0025, Cagra.5118s0029, Cagra.5118s0031, Cagra.5118s0036, Cagra.5118s0037, Cagra.5118s0045, Cagra.5118s0046, Cagra.5118s0049, Cagra.5128s0003, Cagra.5131s0005, Cagra.5131s0011, Cagra.5163s0003,
Cagra.5163s0012, Cagra.5163s0013, Cagra.5180s0001, Cagra.5180s0003, Cagra.5198s0001, Cagra.5222s0003, Cagra.5222s0006, Cagra.5224s0006, Cagra.5249s0005, Cagra.5249s0008, Cagra.5249s0009, Cagra.5249s0010, Cagra.5249s0012, Cagra.5249s0013, Cagra.5249s0014, Cagra.5249s0015, Cagra.5249s0017, Cagra.5249s0023, Cagra.5249s0024, Cagra.5278s0002, Cagra.5306s0001, Cagra.5323s0003, Cagra.5323s0014, Cagra.5323s0019, Cagra.5341s0002,
Cagra.5380s0003, Cagra.5393s0001, Cagra.5414s0001, Cagra.5414s0002, Cagra.5414s0003, Cagra.5414s0009, Cagra.5414s0011, Cagra.5414s0012, Cagra.5414s0015, Cagra.5414s0016, Cagra.5414s0017, Cagra.5414s0020, Cagra.5414s0023, Cagra.5414s0030, Cagra.5414s0031, Cagra.5414s0042, Cagra.5414s0043, Cagra.5414s0048, Cagra.5414s0050, Cagra.5414s0051, Cagra.5414s0055, Cagra.5414s0056, Cagra.5414s0059, Cagra.5416s0002, Cagra.5416s0005,
Cagra.5416s0007, Cagra.5416s0010, Cagra.5428s0003, Cagra.5441s0001, Cagra.5447s0006, Cagra.5456s0001, Cagra.5476s0004, Cagra.5476s0005, Cagra.5476s0010, Cagra.5478s0006, Cagra.5494s0003, Cagra.5494s0005, Cagra.5494s0016, Cagra.5494s0017, Cagra.5494s0019, Cagra.5497s0011, Cagra.5497s0015, Cagra.5497s0017, Cagra.5497s0018, Cagra.5497s0027, Cagra.5497s0029, Cagra.5497s0030, Cagra.5525s0002, Cagra.5525s0003, Cagra.5527s0002,
Cagra.5527s0003, Cagra.5557s0001, Cagra.5557s0005, Cagra.5588s0003, Cagra.5588s0006, Cagra.5588s0008, Cagra.5588s0012, Cagra.5627s0005, Cagra.5641s0004, Cagra.5641s0005, Cagra.5641s0007, Cagra.5641s0011, Cagra.5641s0019, Cagra.5641s0021, Cagra.5641s0025, Cagra.5641s0026, Cagra.5641s0027, Cagra.5641s0031, Cagra.5641s0034, Cagra.5641s0036, Cagra.5641s0039, Cagra.5641s0041, Cagra.5641s0045, Cagra.5641s0046, Cagra.5641s0047,
Cagra.5641s0048, Cagra.5641s0055, Cagra.5641s0057, Cagra.5641s0058, Cagra.5641s0060, Cagra.5641s0061, Cagra.5641s0067, Cagra.5646s0001, Cagra.5647s0003, Cagra.5647s0004, Cagra.5647s0006, Cagra.5647s0009, Cagra.5647s0012, Cagra.5647s0014, Cagra.5647s0024, Cagra.5647s0030, Cagra.5647s0031, Cagra.5647s0035, Cagra.5647s0045, Cagra.5647s0052, Cagra.5647s0053, Cagra.5647s0056, Cagra.5650s0002, Cagra.5650s0003, Cagra.5650s0005,
Cagra.5742s0002, Cagra.5742s0004, Cagra.5742s0005, Cagra.5742s0010, Cagra.5742s0014, Cagra.5742s0015, Cagra.5742s0016, Cagra.5742s0021, Cagra.5751s0001, Cagra.5770s0001, Cagra.5770s0003, Cagra.5770s0007, Cagra.5862s0005, Cagra.5862s0009, Cagra.5862s0010, Cagra.5862s0014, Cagra.5862s0019, Cagra.5864s0004, Cagra.5905s0008, Cagra.5954s0002, Cagra.5954s0004, Cagra.5954s0009, Cagra.5954s0013, Cagra.5954s0017, Cagra.5954s0021,
Cagra.5996s0003, Cagra.5996s0004, Cagra.6008s0004, Cagra.6011s0004, Cagra.6011s0008, Cagra.6011s0010, Cagra.6011s0013, Cagra.6011s0016, Cagra.6011s0019, Cagra.6019s0001, Cagra.6019s0002, Cagra.6019s0006, Cagra.6034s0005, Cagra.6049s0005, Cagra.6054s0001, Cagra.6066s0008, Cagra.6122s0001, Cagra.6122s0003, Cagra.6122s0004, Cagra.6133s0007, Cagra.6133s0015, Cagra.6133s0021, Cagra.6133s0035, Cagra.6152s0004, Cagra.6152s0005,
Cagra.6152s0006, Cagra.6160s0007, Cagra.6160s0011, Cagra.6160s0021, Cagra.6160s0022, Cagra.6160s0023, Cagra.6160s0025, Cagra.6160s0026, Cagra.6160s0030, Cagra.6160s0032, Cagra.6160s0035, Cagra.6160s0036, Cagra.6164s0005, Cagra.6169s0002, Cagra.6170s0008, Cagra.6170s0009, Cagra.6170s0019, Cagra.6181s0002, Cagra.6195s0001, Cagra.6195s0002, Cagra.6197s0005, Cagra.6197s0009, Cagra.6197s0010, Cagra.6197s0011, Cagra.6207s0001,
Cagra.6211s0002, Cagra.6233s0001, Cagra.6251s0004, Cagra.6254s0005, Cagra.6254s0006, Cagra.6254s0010, Cagra.6254s0015, Cagra.6254s0016, Cagra.6254s0020, Cagra.6254s0025, Cagra.6254s0032, Cagra.6263s0002, Cagra.6263s0010, Cagra.6263s0011, Cagra.6273s0003, Cagra.6273s0007, Cagra.6296s0001, Cagra.6296s0005, Cagra.6307s0001, Cagra.6307s0004, Cagra.6307s0006, Cagra.6314s0001, Cagra.6327s0001, Cagra.6333s0009, Cagra.6357s0004,
Cagra.6357s0005, Cagra.6357s0008, Cagra.6362s0002, Cagra.6368s0004, Cagra.6369s0005, Cagra.6369s0007, Cagra.6372s0002, Cagra.6378s0001, Cagra.6400s0001, Cagra.6400s0003, Cagra.6400s0006, Cagra.6400s0008, Cagra.6400s0009, Cagra.6420s0001, Cagra.6431s0001, Cagra.6431s0002, Cagra.6444s0001, Cagra.6496s0001, Cagra.6500s0001, Cagra.6508s0003, Cagra.6594s0003, Cagra.6594s0004, Cagra.6594s0010, Cagra.6594s0012, Cagra.6594s0014,
Cagra.6617s0009, Cagra.6617s0012, Cagra.6622s0001, Cagra.6622s0008, Cagra.6622s0015, Cagra.6624s0003, Cagra.6624s0004, Cagra.6624s0005, Cagra.6624s0013, Cagra.6624s0014, Cagra.6624s0016, Cagra.6624s0017, Cagra.6624s0021, Cagra.6624s0022, Cagra.6624s0024, Cagra.6624s0025, Cagra.6624s0029, Cagra.6624s0037, Cagra.6631s0001, Cagra.6651s0001, Cagra.6664s0004, Cagra.6677s0003, Cagra.6677s0005, Cagra.6677s0006, Cagra.6677s0007,
Cagra.6677s0010, Cagra.6704s0003, Cagra.6738s0004, Cagra.6745s0004, Cagra.6745s0007, Cagra.6745s0009, Cagra.6748s0002, Cagra.6748s0004, Cagra.6757s0001, Cagra.6757s0007, Cagra.6777s0003, Cagra.6777s0005, Cagra.6777s0009, Cagra.6777s0011, Cagra.6777s0013, Cagra.6777s0016, Cagra.6777s0017, Cagra.6777s0023, Cagra.6777s0024, Cagra.6781s0001, Cagra.6788s0003, Cagra.6788s0005, Cagra.6814s0003, Cagra.6845s0004, Cagra.6845s0007,
Cagra.6845s0013, Cagra.6845s0023, Cagra.6845s0038, Cagra.6845s0039, Cagra.6845s0044, Cagra.6845s0045, Cagra.6845s0048, Cagra.6845s0050, Cagra.6845s0052, Cagra.6845s0055, Cagra.6845s0056, Cagra.6845s0060, Cagra.6845s0062, Cagra.6845s0065, Cagra.6845s0068, Cagra.6845s0069, Cagra.6845s0078, Cagra.6891s0004, Cagra.6942s0003, Cagra.6942s0005, Cagra.6942s0007, Cagra.6942s0017, Cagra.6942s0018, Cagra.6942s0019, Cagra.6942s0022,
Cagra.6942s0025, Cagra.6942s0031, Cagra.6942s0035, Cagra.6942s0036, Cagra.6942s0049, Cagra.6943s0013, Cagra.6943s0018, Cagra.6943s0027, Cagra.6943s0030, Cagra.6943s0033, Cagra.6946s0001, Cagra.6952s0003, Cagra.6952s0006, Cagra.6952s0016, Cagra.6952s0020, Cagra.6981s0006, Cagra.6989s0002, Cagra.6989s0003, Cagra.7028s0002, Cagra.7048s0002, Cagra.7053s0005, Cagra.7053s0010, Cagra.7055s0002, Cagra.7055s0012, Cagra.7094s0005,
Cagra.7094s0014, Cagra.7094s0015, Cagra.7094s0022, Cagra.7094s0023, Cagra.7100s0003, Cagra.7127s0003, Cagra.7127s0004, Cagra.7127s0005, Cagra.7167s0008, Cagra.7167s0009, Cagra.7167s0010, Cagra.7167s0011, Cagra.7167s0015, Cagra.7167s0016, Cagra.7169s0002, Cagra.7199s0001, Cagra.7242s0005, Cagra.7242s0006, Cagra.7247s0003, Cagra.7254s0008, Cagra.7254s0009, Cagra.7254s0015, Cagra.7254s0016, Cagra.7254s0018, Cagra.7254s0019,
Cagra.7286s0009, Cagra.7320s0003, Cagra.7352s0002, Cagra.7352s0005, Cagra.7352s0006, Cagra.7352s0007, Cagra.7352s0009, Cagra.7354s0009, Cagra.7393s0007, Cagra.7393s0012, Cagra.7393s0017, Cagra.7395s0001, Cagra.7414s0001, Cagra.7455s0002, Cagra.7458s0002, Cagra.7458s0004, Cagra.7458s0006, Cagra.7458s0007, Cagra.7458s0009, Cagra.7458s0011, Cagra.7487s0002, Cagra.7520s0002, Cagra.7520s0003, Cagra.7520s0006, Cagra.7526s0001,
Cagra.7526s0003, Cagra.7526s0007, Cagra.7526s0015, Cagra.7526s0022, Cagra.7526s0023, Cagra.7526s0030, Cagra.7534s0004, Cagra.7570s0001, Cagra.7623s0003, Cagra.7623s0004, Cagra.7623s0005, Cagra.7654s0003, Cagra.7671s0001, Cagra.7712s0002, Cagra.7717s0003, Cagra.7717s0004, Cagra.7750s0002, Cagra.7786s0006, Cagra.7786s0010, Cagra.7848s0001, Cagra.7852s0001, Cagra.7862s0001, Cagra.7865s0006, Cagra.7865s0010, Cagra.7865s0012,
Cagra.7865s0021, Cagra.7888s0001, Cagra.7888s0006, Cagra.7888s0007, Cagra.7888s0008, Cagra.7888s0009, Cagra.7974s0006, Cagra.7974s0009, Cagra.7985s0003, Cagra.7993s0010, Cagra.7993s0013, Cagra.7999s0003, Cagra.8005s0003, Cagra.8005s0004, Cagra.8005s0005, Cagra.8005s0006, Cagra.8005s0020, Cagra.8005s0021, Cagra.8024s0005, Cagra.8024s0011, Cagra.8062s0001, Cagra.8062s0002, Cagra.8085s0005, Cagra.8111s0003, Cagra.8153s0006,
Cagra.8164s0006, Cagra.8164s0010, Cagra.8164s0011, Cagra.8164s0013, Cagra.8209s0002, Cagra.8209s0003, Cagra.8284s0001, Cagra.8284s0004, Cagra.8284s0005, Cagra.8287s0004, Cagra.8287s0011, Cagra.8320s0001, Cagra.8346s0004, Cagra.8372s0007, Cagra.8372s0014, Cagra.8372s0016, Cagra.8407s0004, Cagra.8436s0001, Cagra.8436s0005, Cagra.8440s0001, Cagra.8452s0003, Cagra.8452s0005, Cagra.8457s0001, Cagra.8472s0001, Cagra.8472s0003,
Cagra.8477s0010, Cagra.8496s0001, Cagra.8551s0002, Cagra.8551s0003, Cagra.8551s0004, Cagra.8559s0001, Cagra.8568s0004, Cagra.8586s0005, Cagra.8586s0006, Cagra.8630s0001, Cagra.8632s0005, Cagra.8632s0006, Cagra.8632s0011, Cagra.8632s0015, Cagra.8641s0005, Cagra.8649s0002, Cagra.8658s0002, Cagra.8807s0003, Cagra.8807s0004, Cagra.8874s0009, Cagra.8942s0003, Cagra.8966s0004, Cagra.8966s0005, Cagra.8967s0002, Cagra.8967s0004,
Cagra.8967s0005, Cagra.8967s0011, Cagra.8986s0002, Cagra.8986s0004, Cagra.8996s0001, Cagra.8996s0005, Cagra.8996s0014, Cagra.9017s0004, Cagra.9017s0005, Cagra.9017s0010, Cagra.9017s0012, Cagra.9128s0004, Cagra.9217s0003, Cagra.9217s0009, Cagra.9217s0013, Cagra.9217s0015, Cagra.9217s0018, Cagra.9217s0021, Cagra.9217s0026, Cagra.9217s0030, Cagra.9217s0031, Cagra.9228s0002, Cagra.9380s0002, Cagra.9415s0004, Cagra.9457s0003,
Cagra.9490s0002, Cagra.9490s0003, Cagra.9490s0006, Cagra.9490s0014, Cagra.9490s0016, Cagra.9501s0004, Cagra.9501s0008, Cagra.9501s0012, Cagra.9501s0013, Cagra.9536s0002, Cagra.9536s0003, Cagra.9536s0004, Cagra.9536s0012, Cagra.9536s0013, Cagra.9536s0018, Cagra.9536s0021, Cagra.9536s0023, Cagra.9553s0009, Cagra.9559s0005, Cagra.9566s0008, Cagra.9568s0006, Cagra.9568s0008, Cagra.9601s0001, Cagra.9616s0003, Cagra.9655s0002,
Cagra.9680s0001, Cagra.9689s0001, Cagra.9701s0004, Cagra.9709s0001, Cagra.9757s0002, Cagra.9757s0003, Cagra.9757s0010, Cagra.9757s0011, Cagra.9781s0006, Cagra.9781s0008, Cagra.9785s0001, Cagra.9801s0003, Cagra.9801s0007, Cagra.9801s0011, Cagra.9801s0019, Cagra.9801s0022, Cagra.9944s0002, Cagra.9954s0002, Cagra.9972s0001

Regulon: Cagra.0487s0002 targets
